MapMan bin: RNA processing > pre-mRNA splicing > U2-type-intron-specific major spliceosome > U1 small nuclear ribonucleoprotein particle (snRNP) > protein factor (U1-70K)
Species: Lupinus albus
Database: MapMan bin assignment (PLAZA 5.0)
Identifier: 16.2.1.1.1
Parent bin: RNA processing > pre-mRNA splicing > U2-type-intron-specific major spliceosome > U1 small nuclear ribonucleoprotein particle (snRNP)

Genes assigned to this bin (3):
- Lalb_Chr09g0333571
- Lalb_Chr05g0212861
- Lalb_Chr05g0227631
